Pathway: Cadherin signaling - Oppia nitens
KEGG pathway ont04519
Organism: Oppia nitens (Eukaryotes > Animals > other Arthropods > Chelicerates)
The steps and any description are KEGG's general ones. This genome's genes are matched to them by orthology.
Only part of this genome's gene assignments is listed here.

[Interactions and regulation (reference wiring, genes placed by orthology)]
* The complex of Abi + HSPC300 activates Arpc1/Arp3.
* alpha-Cat binds Actn.
* alpha-Cat activates Mer.
* 128957445 [MAP2K3] activates p38b by phosphorylation.
* Egfr indirectly activates Ras64B/Ras85D.
* The complex of Abi + HSPC300 activates Arpc1/Arp3.

[Genes]
* Egfr (128954564): epidermal growth factor receptor [K04361; EC 2.7.10.1]
* rl (128953849): mitogen-activated protein kinase 1/3 [K04371; EC 2.7.11.24]
* Cdc42 (128957551): cell division control protein 42 [K04393]
* 128957445: mitogen-activated protein kinase kinase 3 [K04432; EC 2.7.12.2]
* bsk (128964347): mitogen-activated protein kinase 8/9/10 (c-Jun N-terminal kinase) [K04440; EC 2.7.11.24]
* p38b (128966056): p38 MAP kinase [K04441; EC 2.7.11.24]
* alpha-Cat (128964874): catenin alpha [K05691]
* Actn (128953054): actinin alpha 1/4 [K05699]
* Abi (128959472): abl interactor 2 [K05751]
* HSPC300 (128966094): chromosome 3 open reading frame 10 [K05752]
* Arpc1 (128965385): actin related protein 2/3 complex, subunit 1A/1B [K05757]
* 128956201: MAGUK p55 subfamily member 5 [K06091]
* aph-1 (128964536): gamma-secretase subunit APH-1 [K06172]
* 14-3-3epsilon (128953676): 14-3-3 protein epsilon [K06630]
* kuz (128954035): disintegrin and metalloproteinase domain-containing protein 10 [K06704; EC 3.4.24.81]
* Ras85D (128960514): GTPase KRas [K07827]
* Ras64B (128958679): Ras-related protein R-Ras2 [K07830]
* CkIalpha (128960759): casein kinase 1, alpha [K08957; EC 2.7.11.1]
* ck (128965773): myosin VIIa [K10359]
* 14-3-3zeta (128956137): 14-3-3 protein beta/theta/zeta [K16197]
* Mer (128953558): merlin [K16684]
* Arp3 (128953707): actin-related protein 3 [K18584]
* Cib2 (128957632): calcium and integrin-binding protein 2 [K23837]
* 128964783: LHFPL tetraspan subfamily member protein [K23893]
